# Fatty acid degradation - Thermococcus argininiproducens
KEGG pathway thei00071
Organism: Thermococcus argininiproducens (Prokaryotes > Archaea > Methanobacteriota > Thermococcus)
Projected from a reference pathway through KEGG orthologs, so not all of it need apply to this organism.
Class: Metabolism > Lipid metabolism

Reactions:
3-Oxohexanoyl-CoA <=> Butanoyl-CoA + Acetyl-CoA. Acetyl-CoA + Butanoyl-CoA <=> CoA + 3-Oxohexanoyl-CoA (R01177, EC 2.3.1.9). Catalysed by acetyl-CoA C-acetyltransferase: K1720_07140.
Acetoacetyl-CoA <=> Acetyl-CoA. 2 Acetyl-CoA <=> CoA + Acetoacetyl-CoA (R00238, EC 2.3.1.9). Catalysed by acetyl-CoA C-acetyltransferase: K1720_07140.
Oxidized rubredoxin => Reduced rubredoxin. 2 Reduced rubredoxin + NAD+ + H+ <=> 2 Oxidized rubredoxin + NADH (R02000, EC 1.18.1.4). Catalysed by rubredoxin---NAD(P)+ reductase: K1720_02260.
Reduced rubredoxin <=> Oxidized rubredoxin. 2 Reduced rubredoxin + NADP+ + H+ <=> 2 Oxidized rubredoxin + NADPH (R02002, EC 1.18.1.4). Catalysed by rubredoxin---NAD(P)+ reductase: K1720_02260.
